5-phospho-alpha-D-ribose 1-diphosphate biosynthesis in Leptonychotes weddellii

Class: Metabolic intermediate biosynthesis. Proteins placed by automatic annotation (unreviewed entries).

Sub-pathway: 5-phospho-alpha-D-ribose 1-diphosphate from D-ribose 5-phosphate (route I)
Step 1 of 1: ribose-phosphate diphosphokinase (EC 2.7.6.1). Genes: PRPS2 (A0A2U3XPY2)
  D-ribose 5-phosphate + ATP = 5-phospho-alpha-D-ribose 1-diphosphate + AMP + H(+) [RHEA:15609]

Not placed at a step:
Other members. Genes: PRPS1L1 (A0A2U3XDJ1), PRPS1 (A0A7F8QA45)
